L-leucine biosynthesis in Patiriisocius marinistellae

Class: Amino-acid biosynthesis. Proteins placed by automatic annotation (unreviewed entries).

Sub-pathway: L-leucine from 3-methyl-2-oxobutanoate
Step 4 of 4: branched-chain-amino-acid transaminase (EC 2.6.1.42). Genes: ULMS_12690 (A0A5J4G180)
  L-leucine + 2-oxoglutarate = 4-methyl-2-oxopentanoate + L-glutamate [RHEA:18321]
  L-valine + 2-oxoglutarate = 3-methyl-2-oxobutanoate + L-glutamate [RHEA:24813]
  L-isoleucine + 2-oxoglutarate = (S)-3-methyl-2-oxopentanoate + L-glutamate [RHEA:24801]
